cokagem C.okamuranus carotenoid curated: thyroid hormone metabolism II (via conjugation and/or degradation)
Organism: Cladosiphon okamuranus
11 reactions and 36 genes.

1. glucuronosyltransferase (RXN-10606)
   UDP-α-D-glucuronate + L-thyroxine => H+ + L-thyroxine phenolic β-D-glucuronide + UDP  (cytosol)
   Genes: (g9602.t1) or (g3454.t1) or (g3454.t2) or (g6079.t1) or (g14021.t1) or (g16124.t1) or (g5881.t1) or (g12692.t1) or (g8915.t2) or (g8915.t1) or (g13334.t1) or (g5428.t1) or (g13335.t2) or (g13335.t1) or (g13333.t1) or (g8052.t1) or (g8051.t1) or (g8053.t1) or (g3760.t1) or (g4449.t1) or (g14258.t1) or (g10341.t1) or (g18599.t1) or (g18599.t2) or (g10340.t1) or (g7975.t1) or (g14997.t1) or (g11483.t1) or (g15675.t1) or (g16308.t1) or (g10339.t1)

2. glucuronosyltransferase (RXN-10608)
   UDP-α-D-glucuronate + L-thyroxine => L-thyroxine acyl β-D-glucuronide + UDP + H+  (cytosol)
   Genes: (g9602.t1) or (g3454.t1) or (g3454.t2) or (g6079.t1) or (g14021.t1) or (g12692.t1) or (g5881.t1) or (g16124.t1) or (g8915.t2) or (g8915.t1) or (g13334.t1) or (g5428.t1) or (g13335.t2) or (g13335.t1) or (g13333.t1) or (g8052.t1) or (g8051.t1) or (g8053.t1) or (g4449.t1) or (g3760.t1) or (g14258.t1) or (g10341.t1) or (g18599.t1) or (g10340.t1) or (g18599.t2) or (g7975.t1) or (g14997.t1) or (g11483.t1) or (g15675.t1) or (g16308.t1) or (g10339.t1)

3. aryl sulfotransferase (RXN-10614)
   L-thyroxine + 3'-phosphoadenylyl-sulfate => thyroxine sulfate + adenosine 3',5'-bisphosphate + H+  (cytosol)
   Genes: (g6399.t2) or (g6399.t1) or (g13030.t1) or (g6480.t1)

4. glucuronosyltransferase (RXN-10616)
   tetraiodothyroacetate + UDP-α-D-glucuronate => tetraiodothyroacetate ether glucuronide + H+ + UDP  (cytosol)
   Genes: (g9602.t1) or (g3454.t1) or (g3454.t2) or (g6079.t1) or (g14021.t1) or (g12692.t1) or (g5881.t1) or (g16124.t1) or (g8915.t2) or (g8915.t1) or (g13334.t1) or (g5428.t1) or (g13335.t2) or (g13335.t1) or (g13333.t1) or (g8052.t1) or (g8051.t1) or (g8053.t1) or (g4449.t1) or (g3760.t1) or (g14258.t1) or (g10341.t1) or (g18599.t1) or (g18599.t2) or (g10340.t1) or (g7975.t1) or (g14997.t1) or (g11483.t1) or (g15675.t1) or (g16308.t1) or (g10339.t1)

5. glucuronosyltransferase (RXN-10617)
   tetraiodothyroacetate + UDP-α-D-glucuronate => tetraiodothyroacetate ester glucuronide + UDP  (cytosol)
   Genes: (g9602.t1) or (g3454.t1) or (g3454.t2) or (g6079.t1) or (g14021.t1) or (g12692.t1) or (g5881.t1) or (g16124.t1) or (g8915.t2) or (g8915.t1) or (g13334.t1) or (g5428.t1) or (g13335.t2) or (g13335.t1) or (g13333.t1) or (g8052.t1) or (g8051.t1) or (g8053.t1) or (g3760.t1) or (g4449.t1) or (g14258.t1) or (g10341.t1) or (g18599.t1) or (g10340.t1) or (g18599.t2) or (g7975.t1) or (g14997.t1) or (g11483.t1) or (g15675.t1) or (g16308.t1) or (g10339.t1)

6. glucuronosyltransferase (RXN-10618)
   UDP-α-D-glucuronate + 3,3',5-triiodothyroacetate => UDP + triiodothyroacetate ester glucuronide  (cytosol)
   Genes: (g9602.t1) or (g3454.t1) or (g3454.t2) or (g6079.t1) or (g14021.t1) or (g12692.t1) or (g5881.t1) or (g16124.t1) or (g8915.t2) or (g8915.t1) or (g13334.t1) or (g5428.t1) or (g13335.t2) or (g13335.t1) or (g13333.t1) or (g8052.t1) or (g8051.t1) or (g8053.t1) or (g3760.t1) or (g4449.t1) or (g14258.t1) or (g10341.t1) or (g18599.t1) or (g10340.t1) or (g18599.t2) or (g7975.t1) or (g14997.t1) or (g11483.t1) or (g15675.t1) or (g16308.t1) or (g10339.t1)

7. glucuronosyltransferase (RXN-10619)
   UDP-α-D-glucuronate + 3,3',5-triiodothyroacetate => UDP + triiodothyroacetate ether glucuronide + H+  (cytosol)
   Genes: (g9602.t1) or (g3454.t1) or (g3454.t2) or (g6079.t1) or (g14021.t1) or (g12692.t1) or (g5881.t1) or (g16124.t1) or (g8915.t2) or (g8915.t1) or (g13334.t1) or (g5428.t1) or (g13335.t2) or (g13335.t1) or (g13333.t1) or (g8052.t1) or (g8051.t1) or (g8053.t1) or (g4449.t1) or (g3760.t1) or (g14258.t1) or (g10341.t1) or (g18599.t1) or (g18599.t2) or (g10340.t1) or (g7975.t1) or (g14997.t1) or (g11483.t1) or (g15675.t1) or (g16308.t1) or (g10339.t1)

8. thyroxine 5'-deiodinase (THYROXINE-DEIODINASE-RXN)
   L-thyroxine + a reduced electron acceptor => iodide + 3,5,3'-triiodo-L-thyronine + an oxidized electron acceptor + H+  (cytosol)
   Genes: g4999.t1

9. glucuronosyltransferase (RXN-10607)
   3,5,3'-triiodo-L-thyronine + UDP-α-D-glucuronate => 3,5,3'-triiodo-L-thyronine phenolic β-D-glucuronide + UDP + H+  (cytosol)
   Genes: (g9602.t1) or (g3454.t1) or (g3454.t2) or (g6079.t1) or (g14021.t1) or (g16124.t1) or (g5881.t1) or (g12692.t1) or (g8915.t2) or (g8915.t1) or (g13334.t1) or (g5428.t1) or (g13335.t2) or (g13335.t1) or (g13333.t1) or (g8052.t1) or (g8051.t1) or (g8053.t1) or (g3760.t1) or (g4449.t1) or (g14258.t1) or (g10341.t1) or (g18599.t1) or (g10340.t1) or (g18599.t2) or (g7975.t1) or (g14997.t1) or (g11483.t1) or (g15675.t1) or (g16308.t1) or (g10339.t1)

10. glucuronosyltransferase (RXN-10609)
   3,5,3'-triiodo-L-thyronine + UDP-α-D-glucuronate => UDP + H+ + 3,5,3'-triiodo-L-thyronine acyl β-D-glucuronide  (cytosol)
   Genes: (g9602.t1) or (g3454.t1) or (g3454.t2) or (g6079.t1) or (g14021.t1) or (g12692.t1) or (g5881.t1) or (g16124.t1) or (g8915.t2) or (g8915.t1) or (g13334.t1) or (g5428.t1) or (g13335.t2) or (g13335.t1) or (g13333.t1) or (g8052.t1) or (g8051.t1) or (g8053.t1) or (g4449.t1) or (g3760.t1) or (g14258.t1) or (g10341.t1) or (g18599.t1) or (g18599.t2) or (g10340.t1) or (g7975.t1) or (g14997.t1) or (g11483.t1) or (g15675.t1) or (g16308.t1) or (g10339.t1)

11. aryl sulfotransferase (RXN-10615)
   3,5,3'-triiodo-L-thyronine + 3'-phosphoadenylyl-sulfate => adenosine 3',5'-bisphosphate + H+ + triiodothyronine sulfate  (cytosol)
   Genes: (g6399.t2) or (g6399.t1) or (g13030.t1) or (g6480.t1)

Genes: g9602.t1, g3454.t1, g3454.t2, g6079.t1, g14021.t1, g16124.t1, g5881.t1, g12692.t1, g8915.t2, g8915.t1, g13334.t1, g5428.t1, g13335.t2, g13335.t1, g13333.t1, g8052.t1, g8051.t1, g8053.t1, g3760.t1, g4449.t1, g14258.t1, g10341.t1, g18599.t1, g18599.t2, g10340.t1, g7975.t1, g14997.t1, g11483.t1, g15675.t1, g16308.t1, g10339.t1, g6399.t2, g6399.t1, g13030.t1, g6480.t1, g4999.t1